Organism: Oryza sativa Kitaake
Source: MapMan bin assignment (PLAZA 5.0)

Genes assigned to this bin (1):
- OsKitaake12g138100

MapMan bin: Redox homeostasis > glutathione-based redox regulation > glutathione degradation > deaminated-glutathione amidase
Identifier: 10.3.2.3
Parent bin: Redox homeostasis > glutathione-based redox regulation > glutathione degradation
